Chorismate biosynthesis in Paracoccus gahaiensis

Class: Metabolic intermediate biosynthesis. Proteins placed by automatic annotation (unreviewed entries).

Sub-pathway: chorismate from D-erythrose 4-phosphate and phosphoenolpyruvate
Step 2 of 7: 3-dehydroquinate synthase (EC 4.2.3.4). Genes: aroB (FA743_05790, A0A4U0RXC0)
  7-phospho-2-dehydro-3-deoxy-D-arabino-heptonate = 3-dehydroquinate + phosphate [RHEA:21968]
Step 3 of 7: 3-dehydroquinate dehydratase (EC 4.2.1.10). Genes: aroQ (FA743_06495, A0A4U0RVZ3)
  3-dehydroquinate = 3-dehydroshikimate + H2O [RHEA:21096]
Step 4 of 7: shikimate dehydrogenase (NADP(+)) (EC 1.1.1.25). Genes: aroE (FA743_07995, A0A4U0RCE6), FA743_16290 (A0A4U0RPP2)
  shikimate + NADP(+) = 3-dehydroshikimate + NADPH + H(+) [RHEA:17737]
Step 5 of 7: shikimate kinase (EC 2.7.1.71). Genes: aroK (FA743_05785, A0A4U0RCE7)
  shikimate + ATP = 3-phosphoshikimate + ADP + H(+) [RHEA:13121]
Step 6 of 7: 3-phosphoshikimate 1-carboxyvinyltransferase (EC 2.5.1.19). Genes: aroA (FA743_01125, A0A4U0RFF5)
  3-phosphoshikimate + phosphoenolpyruvate = 5-O-(1-carboxyvinyl)-3-phosphoshikimate + phosphate [RHEA:21256]
Step 7 of 7: chorismate synthase (EC 4.2.3.5). Genes: aroC (FA743_03285, A0A4U0RD28)
  5-O-(1-carboxyvinyl)-3-phosphoshikimate = chorismate + phosphate [RHEA:21020]
